A KEGG organism pathway
Organism: Pseudoliparis swirei (Mariana hadal snailfish) (Eukaryotes > Animals > Fishes > other Teleostei)
Genes are placed on KEGG's reference pathway by orthology. The organism may not use every step.

Reaction sequence 1
1. Glycine => 5-Aminolevulinate. Succinyl-CoA + Glycine <=> 5-Aminolevulinate + CoA + CO2 (R00830, EC 2.3.1.37). Catalysed by 5-aminolevulinate synthase: 130199046, alas2 (130199587), alas1 (130208201).
2. 5-Aminolevulinate => Porphobilinogen. 2 5-Aminolevulinate <=> Porphobilinogen + 2 H2O (R00036, EC 4.2.1.24). Catalysed by porphobilinogen synthase: alad (130204997).
3. Porphobilinogen => Hydroxymethylbilane. 4 Porphobilinogen + H2O <=> Hydroxymethylbilane + 4 Ammonia (R00084, EC 2.5.1.61). Catalysed by hydroxymethylbilane synthase: 130210449.
4. Hydroxymethylbilane => Uroporphyrinogen III. Hydroxymethylbilane <=> Uroporphyrinogen III + H2O (R03165, EC 4.2.1.75). Catalysed by uroporphyrinogen-III synthase: uros (130203435).
5. Uroporphyrinogen III => Coproporphyrinogen III. Uroporphyrinogen III <=> Coproporphyrinogen III + 4 CO2 (R03197, EC 4.1.1.37). Catalysed by uroporphyrinogen decarboxylase: urod (130197930).
6. Coproporphyrinogen III => Protoporphyrinogen IX. Coproporphyrinogen III + Oxygen <=> Protoporphyrinogen IX + 2 CO2 + 2 H2O (R03220, EC 1.3.3.3). Catalysed by coproporphyrinogen III oxidase: cpox (130191586).
7. Protoporphyrinogen IX => Protoporphyrin. Protoporphyrinogen IX + 3 Oxygen <=> Protoporphyrin + 3 Hydrogen peroxide (R03222, EC 1.3.3.4). Catalysed by protoporphyrinogen/coproporphyrinogen III oxidase: ppox (130206472).
8. Protoporphyrin => Heme. Protoporphyrin + Fe2+ <=> Heme + 2 H+ (R00310, EC 4.98.1.1). Catalysed by protoporphyrin/coproporphyrin ferrochelatase: fech (130205034).

Reaction sequence 2 (genes listed for only part of it)
1. L-Glutamyl-tRNA(Glu) => (S)-4-Amino-5-oxopentanoate. Reaction R04109. No gene is listed for this step.
2. (S)-4-Amino-5-oxopentanoate => 5-Aminolevulinate. Reaction R02272. No gene is listed for this step.
3. 5-Aminolevulinate => Porphobilinogen. Reaction R00036 (alad), as in step 2 of reaction sequence 1.
4. Porphobilinogen => Hydroxymethylbilane. Reaction R00084 (130210449), as in step 3 of reaction sequence 1.
5. Hydroxymethylbilane => Uroporphyrinogen III. Reaction R03165 (uros), as in step 4 of reaction sequence 1.
6. Uroporphyrinogen III => Coproporphyrinogen III. Reaction R03197 (urod), as in step 5 of reaction sequence 1.
7. Coproporphyrinogen III => Coproporphyrin III. Coproporphyrinogen III + 3 Oxygen <=> Coproporphyrin III + 3 Hydrogen peroxide (R04178, EC 1.3.3.15). Catalysed by protoporphyrinogen/coproporphyrinogen III oxidase: ppox.
8. Coproporphyrin III => Fe-coproporphyrin III. Fe-coproporphyrin III + 2 H+ <=> Coproporphyrin III + Fe2+ (R11329, EC 4.99.1.9). Catalysed by protoporphyrin/coproporphyrin ferrochelatase: fech.
9. Fe-coproporphyrin III => Heme. Reaction R11522. No gene is listed for this step.

Further reactions
L-Glutamate => L-Glutamyl-tRNA(Glu). tRNA(Glu) + L-Glutamate + ATP <=> L-Glutamyl-tRNA(Glu) + Diphosphate + AMP (R05578, EC 6.1.1.17). Catalysed by glutamyl-tRNA synthetase: ears2 (130190027); bifunctional glutamyl/prolyl-tRNA synthetase: eprs1 (130192396).
Cob(II)yrinate a,c diamide => Adenosyl cobyrinate a,c diamide. 2 ATP + 2 Cob(II)yrinate a,c diamide + [Reduced NADPH---hemoprotein reductase] <=> 2 Triphosphate + 2 Adenosyl cobyrinate a,c diamide + [Oxidized NADPH---hemoprotein reductase] (R12184, EC 2.5.1.17). Catalysed by cob(I)alamin adenosyltransferase: mmab (130196131).
Cob(I)yrinate a,c diamide => Adenosyl cobyrinate a,c diamide. Cob(I)yrinate a,c diamide + ATP <=> Adenosyl cobyrinate a,c diamide + Triphosphate (R05220, EC 2.5.1.17). Catalysed by cob(I)alamin adenosyltransferase: mmab.
Uroporphyrinogen I => Coproporphyrinogen I. Uroporphyrinogen I <=> Coproporphyrinogen I + 4 CO2 (R04972, EC 4.1.1.37). Catalysed by uroporphyrinogen decarboxylase: urod.
Heme <=> Biliverdin + Fe2+. Heme + 3 [Reduced NADPH---hemoprotein reductase] + 3 Oxygen <=> Biliverdin + CO + Fe2+ + 3 [Oxidized NADPH---hemoprotein reductase] + 3 H2O (R00311, EC 1.14.14.18). Catalysed by heme oxygenase 1: hmox1a (130189130), 130190561; heme oxygenase 2: hmox2b (130188856).
Fe2+ => Fe3+. Oxygen + 4 Fe2+ + 4 H+ <=> 4 Fe3+ + 2 H2O (R00078, EC 1.16.3.1). Catalysed by ferritin heavy chain: 130188131, 130188322, 130189085, 130189099, 130189105, 130189845, 130189934, 130189935, 130190054, 130190375, 130190536, 130190551, 130190777, 130190779, 130192834, zgc:56095 (130203336); ceruloplasmin: cp (130193729); hephaestin: hephl1b (130210217); frataxin: fxn (130196523).
Biliverdin => Bilirubin. Bilirubin + NAD+ <=> Biliverdin + NADH + H+ (R02391, EC 1.3.1.24). Catalysed by biliverdin reductase: blvra (130197866); biliverdin reductase / flavin reductase: blvrb (130210565).
Bilirubin => Bilirubin beta-diglucuronide. 2 UDP-glucuronate + Bilirubin <=> 2 UDP + Bilirubin beta-diglucuronide (R02389, EC 2.4.1.17). Catalysed by glucuronosyltransferase: ugt5d1 (130188532), 130192202, 130192204, 130192205, 130195045, 130196350, 130196587, 130197769, 130203687, 130206675, 130209098, ugt5g1 (130211763).
Bilirubin beta-diglucuronide => D-Urobilinogen. Bilirubin beta-diglucuronide + 2 H2O + 3 Reduced acceptor <=> D-Urobilinogen + 2 D-Glucuronate + 3 Acceptor (R04979, EC 3.2.1.31). Catalysed by beta-glucuronidase: gusb (130212418).
Biliverdin => Bilirubin. Bilirubin + NADP+ <=> Biliverdin + NADPH + H+ (R02393, EC 1.3.1.24). Catalysed by biliverdin reductase: blvra; biliverdin reductase / flavin reductase: blvrb.
Heme => Cytochrome c. Cytochrome c <=> Apocytochrome c + Heme (R02480, EC 4.4.1.17). Catalysed by cytochrome c heme-lyase: 130206308.
Heme => Heme O. Heme + H2O + trans,trans-Farnesyl diphosphate <=> Heme O + Diphosphate (R07411, EC 2.5.1.141). Catalysed by heme o synthase: cox10 (130203225).
Heme O => Heme A. Heme O + H2O + 2 Acceptor <=> Heme A + 2 Reduced acceptor (R07412, EC 1.17.99.9). Catalysed by heme a synthase: cox15 (130206832).
Cob(I)alamin => Cobamide coenzyme. ATP + Cob(I)alamin <=> Triphosphate + Cobamide coenzyme (R01492, EC 2.5.1.17). Catalysed by cob(I)alamin adenosyltransferase: mmab.
Cobinamide => Adenosyl cobinamide. ATP + Cobinamide <=> Triphosphate + Adenosyl cobinamide (R07268, EC 2.5.1.17). Catalysed by cob(I)alamin adenosyltransferase: mmab.

The pathway described above: Porphyrin metabolism - Pseudoliparis swirei (Mariana hadal snailfish)
KEGG pathway pswi00860
Class: Metabolism > Metabolism of cofactors and vitamins

Modules complete in this genome
Heme biosynthesis, animals and fungi, glycine => heme (M00868)
